Phospholipid metabolism in Glycomyces harbinensis

Class: Lipid metabolism. Proteins placed by automatic annotation (unreviewed entries).

Other members. Genes: SAMN05216270_101461 (A0A1G6RGP7), SAMN05216270_102412 (A0A1G6T0K8)
